# Prupe.4G175800 targets

Organism: Prunus persica
Source: PlantRegMap
Method: promoter motif matches that lie in conserved elements or pass the FunTFBS conservation filter

Targets with a functional binding site (FunTFBS) (6):
Prupe.2G281900, Prupe.3G171100, Prupe.5G068200, Prupe.5G152000, Prupe.6G019200, Prupe.8G008400

Targets with a motif in a conserved element (44):
Prupe.4G106900 Prupe.1G520600 Prupe.7G095200 Prupe.4G036800 Prupe.6G256200 Prupe.4G158200 Prupe.2G236700 Prupe.7G152600 Prupe.7G059600 Prupe.5G075400 Prupe.4G176200 Prupe.6G254300 Prupe.8G266200 Prupe.1G442600 Prupe.8G232400 Prupe.6G311400 Prupe.6G067300 Prupe.5G192800 Prupe.7G151500 Prupe.6G311300 Prupe.7G178000 Prupe.5G110100 Prupe.7G217000 Prupe.2G192500 Prupe.2G237000
Prupe.6G332800 Prupe.5G021200 Prupe.8G091100 Prupe.7G243900 Prupe.6G299200 Prupe.6G233200 Prupe.6G231300 Prupe.2G047100 Prupe.8G061100 Prupe.7G116400 Prupe.1G244300 Prupe.2G171800 Prupe.2G237700 Prupe.7G001400 Prupe.8G223000 Prupe.3G283200 Prupe.3G053400 Prupe.6G357800 Prupe.2G017200
